FAD biosynthesis in Deinococcus humi

Class: Cofactor biosynthesis. Proteins placed by automatic annotation (unreviewed entries).

Sub-pathway: FAD from FMN
Step 1 of 1: FAD synthase (EC 2.7.7.2); riboflavin kinase (EC 2.7.1.26). Genes: HNQ08_001469 (A0A7W8JSL2)
  FMN + ATP + H(+) = FAD + diphosphate [RHEA:17237]
  riboflavin + ATP = FMN + ADP + H(+) [RHEA:14357]
